Biotin biosynthesis in Novosphingobium olei

Class: Cofactor biosynthesis. Proteins placed by automatic annotation (unreviewed entries).

Sub-pathway: 7,8-diaminononanoate from 8-amino-7-oxononanoate (SAM route)
Step 1 of 1: adenosylmethionine--8-amino-7-oxononanoate transaminase (EC 2.6.1.62). Genes: bioA (HHL27_01110, A0A7Y0G7W3)
  (8S)-8-amino-7-oxononanoate + S-adenosyl-L-methionine = S-adenosyl-4-methylsulfanyl-2-oxobutanoate + (7R,8S)-7,8-diammoniononanoate [RHEA:16861]

Sub-pathway: biotin from 7,8-diaminononanoate
Step 1 of 2: dethiobiotin synthase (EC 6.3.3.3). Genes: bioD (HHL27_01105, A0A7Y0BKW6)
  (7R,8S)-7,8-diammoniononanoate + CO2 + ATP = (4R,5S)-dethiobiotin + ADP + phosphate + 3 H(+) [RHEA:15805]
  (7R,8S)-8-amino-7-(carboxyamino)nonanoate + ATP = (4R,5S)-dethiobiotin + ADP + phosphate + H(+) [RHEA:63684]
Step 2 of 2: biotin synthase (EC 2.8.1.6). Genes: bioB (HHL27_01095, A0A7Y0BKU9)
  (4R,5S)-dethiobiotin + (sulfur carrier)-SH + 2 reduced [2Fe-2S]-[ferredoxin] + 2 S-adenosyl-L-methionine = (sulfur carrier)-H + biotin + 2 5'-deoxyadenosine + 2 L-methionine + 2 oxidized [2Fe-2S]-[ferredoxin] [RHEA:22060]
